Pathway: Ascorbate and aldarate metabolism - Streptomyces roseirectus
KEGG pathway sroi00053
Organism: Streptomyces roseirectus (Prokaryotes > Bacteria > Actinomycetota > Streptomyces)
Derived from the reference map by orthology, which does not show that the pathway is active here.
Class: Metabolism > Carbohydrate metabolism

Reactions
  UDP-glucose => UDP-glucuronate. UDP-glucose + H2O + 2 NAD+ <=> UDP-glucuronate + 2 NADH + 2 H+ (R00286, EC 1.1.1.22). Catalysed by UDPglucose 6-dehydrogenase: IAG44_24780, IAG44_40135.
  L-Galactose => L-Galactono-1,4-lactone. L-Galactose + NAD+ <=> L-Galactono-1,4-lactone + NADH + H+ (R07675, EC 1.1.1.122). Catalysed by D-threo-aldose 1-dehydrogenase: IAG44_35130.
  D-Glucuronolactone <=> D-Glucarate. D-Glucuronolactone + NAD+ + 2 H2O <=> D-Glucarate + NADH + H+ (R02957, EC 1.2.1.3). Catalysed by aldehyde dehydrogenase (NAD+): IAG44_17455, IAG44_28515, IAG44_36410, IAG44_02745, IAG44_14760.
  D-Glucarate <=> 5-Dehydro-4-deoxy-D-glucarate. D-Glucarate <=> 5-Dehydro-4-deoxy-D-glucarate + H2O (R02752, EC 4.2.1.40). Catalysed by glucarate dehydratase: IAG44_27465, IAG44_37150, gudD (IAG44_05875).
  5-Dehydro-4-deoxy-D-glucarate <=> 2,5-Dioxopentanoate. 5-Dehydro-4-deoxy-D-glucarate <=> 2,5-Dioxopentanoate + H2O + CO2 (R02279, EC 4.2.1.41). Catalysed by 5-dehydro-4-deoxyglucarate dehydratase: IAG44_30855, IAG44_37145.
  2,5-Dioxopentanoate <=> 2-Oxoglutarate. 2,5-Dioxopentanoate + NADP+ + H2O <=> 2-Oxoglutarate + NADPH + H+ (R00264, EC 1.2.1.3). Catalysed by aldehyde dehydrogenase (NAD+): IAG44_17455, IAG44_28515, IAG44_36410, IAG44_02745, IAG44_14760.
  D-Glucarate <=> 2-Dehydro-3-deoxy-D-glucarate. D-Glucarate <=> 2-Dehydro-3-deoxy-D-glucarate + H2O (R08056, EC 4.2.1.40). Catalysed by glucarate dehydratase: IAG44_27465, IAG44_37150, gudD.
  D-Galacturonate => D-Galactaro-1,5-lactone. D-Galacturonate + NAD+ <=> D-Galactaro-1,5-lactone + NADH + H+ (R10841, EC 1.1.1.203). Catalysed by uronate dehydrogenase: IAG44_30860.
